# DNA replication - Puma concolor (puma)
KEGG pathway pcoo03030
Organism: Puma concolor (puma) (Eukaryotes > Animals > Mammals > Carnivora)
Genes are placed on KEGG's reference pathway by orthology. The organism may not use every step.
Class: Genetic Information Processing > Replication and repair

[Genes]
- MCM5 (112863338): LOW QUALITY PROTEIN: DNA replication licensing factor MCM5 [K02209; EC 5.6.2.3]
- MCM7 (112860000): DNA replication licensing factor MCM7 [K02210; EC 5.6.2.3]
- MCM4 (112859468): DNA replication licensing factor MCM4 [K02212; EC 5.6.2.3]
- POLA1 (112871435): DNA polymerase alpha subunit A [K02320; EC 2.7.7.7]
- POLA2 (112851929): DNA polymerase alpha subunit B [K02321]
- POLE (112855084): DNA polymerase epsilon catalytic subunit A [K02324; EC 2.7.7.7]
- POLE2 (112855306): DNA polymerase epsilon subunit 2 [K02325; EC 2.7.7.7]
- POLE3 (112849611): DNA polymerase epsilon subunit 3 [K02326; EC 2.7.7.7]
- POLD1 (112850826): DNA polymerase delta catalytic subunit [K02327; EC 2.7.7.7]
- POLD2 (112860032): DNA polymerase delta subunit 2 [K02328]
- MCM2 (112858049): DNA replication licensing factor MCM2 [K02540; EC 5.6.2.3]
- MCM3 (112862198): DNA replication licensing factor MCM3 [K02541; EC 5.6.2.3]
- MCM6 (112871985): DNA replication licensing factor MCM6 [K02542; EC 5.6.2.3]
- PRIM1 (112863763): DNA primase small subunit [K02684; EC 2.7.7.102]
- PRIM2 (112862085): DNA primase large subunit [K02685]
- SSBP1 (112866795): single-stranded DNA-binding protein, mitochondrial [K03111]
- RNASEH1 (112864375): ribonuclease HI [K03469; EC 3.1.26.4]
- POLD3 (112865020): DNA polymerase delta subunit 3 [K03504]
- POLD4 (112852016): DNA polymerase delta subunit 4 isoform X1 [K03505]
- POLE4 (112869136): DNA polymerase epsilon subunit 4 [K03506; EC 2.7.7.7]
- FEN1 (112852149): flap endonuclease 1 [K04799; EC 3.1.-.-]
- PCNA (112868800): proliferating cell nuclear antigen [K04802]
- RPA1 (112853065): LOW QUALITY PROTEIN: replication protein A 70 kDa DNA-binding subunit [K07466]
- RPA2 (112870788): replication protein A 32 kDa subunit [K10739]
- RPA3 (112866727): replication protein A 14 kDa subunit [K10740]
- DNA2 (112854616): DNA replication ATP-dependent helicase/nuclease Dna2 [K10742; EC 5.6.2.3, 3.1.-.-]
- RNASEH2A (112852981): ribonuclease H2 subunit A [K10743; EC 3.1.26.4]
- RNASEH2C (112851942): ribonuclease H2 subunit C [K10745]
- LIG1 (112850771): DNA ligase 1 [K10747; EC 6.5.1.1, 6.5.1.6, 6.5.1.7]
- RFC1 (112858087): replication factor C subunit 1 [K10754]
- RFC4 (112849432): replication factor C subunit 4 [K10755]
- RFC2 (112859886): replication factor C subunit 2 [K10755]
- RFC3 (112861055): replication factor C subunit 3 [K10756]
- RFC5 (112870183): replication factor C subunit 5 isoform X1 [K10756]
